# Coenzyme metabolism > NAD/NADP biosynthesis > NAD kinase

Organism: Amborella trichopoda
Source: MapMan bin assignment (PLAZA 5.0)

Genes assigned to this bin (3):
- ATR0730G209
- ATR0602G094
- ATR0584G287

Identifier: 7.9.5
Parent bin: Coenzyme metabolism > NAD/NADP biosynthesis
